Organism: Trifolium pratense
Source: MapMan bin assignment (PLAZA 5.0)

Genes assigned to this bin (1):
- TPR.G18181

MapMan bin: RNA biosynthesis > RNA polymerase II-dependent transcription > transcription co-activation > SAGA complex > SPT recruitment module > assembly platform component TRA1
Identifier: 15.3.4.3.3.1
Parent bin: RNA biosynthesis > RNA polymerase II-dependent transcription > transcription co-activation > SAGA complex > SPT recruitment module
